Galactose metabolism in Galbitalea soli

Class: Carbohydrate metabolism. Proteins placed by automatic annotation (unreviewed entries).

Member: galactokinase (EC 2.7.1.6). Genes: galK (G3T37_12905, A0A7C9PPM1)
  alpha-D-galactose + ATP = alpha-D-galactose 1-phosphate + ADP + H(+) [RHEA:13553]
Member: UDP-glucose--hexose-1-phosphate uridylyltransferase (EC 2.7.7.12). Genes: G3T37_12910 (A0A7C9PPF3)
  alpha-D-galactose 1-phosphate + UDP-alpha-D-glucose = alpha-D-glucose 1-phosphate + UDP-alpha-D-galactose [RHEA:13989]
Member: UDP-glucose 4-epimerase (EC 5.1.3.2). Genes: galE (G3T37_08300, A0A7C9TQK0)
  UDP-alpha-D-glucose = UDP-alpha-D-galactose [RHEA:22168]
